Pathway: Toluene degradation - Pedobacter ginsengisoli
KEGG pathway pgs00623
Organism: Pedobacter ginsengisoli (Prokaryotes > Bacteria > Bacteroidota > Pedobacter)
Projected from a reference pathway through KEGG orthologs, so not all of it need apply to this organism.
Only part of this genome's gene assignments is listed here.
Class: Metabolism > Xenobiotics biodegradation and metabolism

Reactions
3-Chloro-2-methyldienelactone => 3-Chloro-2-methylmaleylacetate. 3-Chloro-2-methyldienelactone + H2O <=> 3-Chloro-2-methylmaleylacetate (R09220, EC 3.1.1.45). Catalysed by carboxymethylenebutenolidase: CPT03_07930.
2-Chloro-5-methyl-cis-dienelactone => 2-Chloro-5-methylmaleylacetate. 2-Chloro-5-methyl-cis-dienelactone + H2O <=> 2-Chloro-5-methylmaleylacetate (R09222, EC 3.1.1.45). Catalysed by carboxymethylenebutenolidase: CPT03_07930.
